# Vesicle trafficking > exocytic trafficking > Exocyst complex > component SEC5

Organism: Malus domestica
Source: MapMan bin assignment (PLAZA 5.0)

Genes assigned to this bin (3):
- MD02G1241200
- MD02G1241400
- MD07G1075500

Identifier: 22.5.1.3
Parent bin: Vesicle trafficking > exocytic trafficking > Exocyst complex
